One subsystem of Pvulpinum (Penicillium-GEMs), a genome-scale metabolic model of Penicillium vulpinum: 4 reactions and 5 genes.
The model file names no subsystems; reactions are grouped by the subsystem or pathway that their identifiers have in BiGG, VMH, KEGG or MetaCyc, so a group may be only a fragment of its pathway.

- YWA1 → H2O + nor-rubrofusarin in the CCO-CYTOSOL. no name ENZRXN-24088, encoded by PENSP8T00000007700.
- S-adenosyl-L-methionine + nor-rubrofusarin → rubrofusarin + S-adenosyl-L-homocysteine + H+ in the CCO-CYTOSOL. no name ENZRXN-24089, encoded by PENSP8T00000003168 or PENSP8T00000008612.
- H+ + oxygen + NAD(P)H + 2 rubrofusarin → NAD(P)+ + dimeric rubrofusarin + 2 H2O in the CCO-CYTOSOL. no name ENZRXN-24090, encoded by PENSP8T00000009222 or PENSP8T00000010105.
- NAD(P)H + oxygen + 2 9-hydroxyrubrofusarin + H+ → dimeric 9-hydroxyrubrofusarin + NAD(P)+ + 2 H2O in the CCO-CYTOSOL. no name ENZRXN-24091, encoded by PENSP8T00000009222 or PENSP8T00000010105.

Genes: PENSP8T00000003168, PENSP8T00000008612, PENSP8T00000007700, PENSP8T00000009222, PENSP8T00000010105

Subsystem: aurofusarin biosynthesis